# Lipoic acid metabolism - Falco cherrug (Saker falcon)
KEGG pathway fch00785
Organism: Falco cherrug (Saker falcon) (Eukaryotes > Animals > Birds > Falconiformes)
The steps and any description are KEGG's general ones. This genome's genes are matched to them by orthology.
Class: Metabolism > Metabolism of cofactors and vitamins

Pyruvate oxidation, pyruvate => acetyl-CoA (module M00307, complete in this genome)
1) Pyruvate + Thiamin diphosphate => 2-(alpha-Hydroxyethyl)thiamine diphosphate. Pyruvate + Thiamin diphosphate <=> 2-(alpha-Hydroxyethyl)thiamine diphosphate + CO2 (R00014, EC 1.2.4.1). Catalysed by pyruvate dehydrogenase E1 component subunit alpha: PDHA1 (102052449); pyruvate dehydrogenase E1 component subunit beta: PDHB (102047939).
2) 2-(alpha-Hydroxyethyl)thiamine diphosphate + Enzyme N6-(lipoyl)lysine <=> [Dihydrolipoyllysine-residue acetyltransferase] S-acetyldihydrolipoyllysine + Thiamin diphosphate (R03270, EC 1.2.4.1). Catalysed by pyruvate dehydrogenase E1 component subunit alpha: PDHA1; pyruvate dehydrogenase E1 component subunit beta: PDHB.
3) [Dihydrolipoyllysine-residue acetyltransferase] S-acetyldihydrolipoyllysine => Acetyl-CoA + Enzyme N6-(dihydrolipoyl)lysine. Acetyl-CoA + Enzyme N6-(dihydrolipoyl)lysine <=> CoA + [Dihydrolipoyllysine-residue acetyltransferase] S-acetyldihydrolipoyllysine (R02569, EC 2.3.1.12). Catalysed by pyruvate dehydrogenase E2 component (dihydrolipoyllysine-residue acetyltransferase): DLAT (102045970).
* Alternative to steps 1-3: Pyruvate => Acetyl-CoA. Pyruvate + CoA + NAD+ <=> Acetyl-CoA + CO2 + NADH + H+ (R00209, EC 1.2.1.104). Catalysed by pyruvate dehydrogenase E1 component subunit alpha: PDHA1; pyruvate dehydrogenase E1 component subunit beta: PDHB; dihydrolipoyl dehydrogenase: DLD (102054124); pyruvate dehydrogenase E2 component (dihydrolipoyllysine-residue acetyltransferase): DLAT.
4) Enzyme N6-(dihydrolipoyl)lysine <=> Enzyme N6-(lipoyl)lysine. Enzyme N6-(dihydrolipoyl)lysine + NAD+ <=> Enzyme N6-(lipoyl)lysine + NADH + H+ (R07618, EC 1.8.1.4). Catalysed by dihydrolipoyl dehydrogenase: DLD.

Glycine cleavage system (module M00621, complete in this genome)
1) Glycine + Lipoylprotein <=> [Protein]-S8-aminomethyldihydrolipoyllysine + CO2 (R03425, EC 1.4.4.2). Catalysed by glycine cleavage system P protein (glycine dehydrogenase): GLDC (102048040).
2) [Protein]-S8-aminomethyldihydrolipoyllysine + Tetrahydrofolate <=> Dihydrolipoylprotein + 5,10-Methylenetetrahydrofolate + Ammonia (R04125, EC 2.1.2.10). Catalysed by glycine cleavage system T protein (aminomethyltransferase): AMT (102058853).
3) Dihydrolipoylprotein <=> Lipoylprotein. Dihydrolipoylprotein + NAD+ <=> Lipoylprotein + NADH + H+ (R03815, EC 1.8.1.4). Catalysed by dihydrolipoyl dehydrogenase: DLD.
4) From the substrate of step 2: Glycine + Tetrahydrofolate => Ammonia + 5,10-Methylenetetrahydrofolate. Glycine + Tetrahydrofolate + NAD+ <=> 5,10-Methylenetetrahydrofolate + Ammonia + CO2 + NADH + H+ (R01221, EC 1.4.1.27). Catalysed by glycine cleavage system P protein (glycine dehydrogenase): GLDC; dihydrolipoyl dehydrogenase: DLD; glycine cleavage system T protein (aminomethyltransferase): AMT; glycine cleavage system H protein: GCSH (102048228).

Lipoic acid biosynthesis, plants and bacteria, octanoyl-ACP => dihydrolipoyl-E2/H (module M00881, partly present)
1) Octanoyl-[acp] => [Lipoyl-carrier protein E2]-N6-octanoyl-L-lysine. Octanoyl-[acp] + Lipoyl-carrier protein E2 <=> [Lipoyl-carrier protein E2]-N6-octanoyl-L-lysine + Acyl-carrier protein (R12427, EC 2.3.1.181). Catalysed by lipoyltransferase 1: LIPT1 (102053312).
2) [Lipoyl-carrier protein E2]-N6-octanoyl-L-lysine => Enzyme N6-(dihydrolipoyl)lysine. [Lipoyl-carrier protein E2]-N6-octanoyl-L-lysine + [Fe-S] cluster scaffold protein carrying a [4Fe-4S]2+ cluster + 2 S-Adenosyl-L-methionine + 2 Reduced [2Fe-2S] ferredoxin + 8 H+ <=> Enzyme N6-(dihydrolipoyl)lysine + [Fe-S] cluster scaffold protein + 2 Hydrogen sulfide + 4 Fe2+ + 2 L-Methionine + 2 5'-Deoxyadenosine + 2 Oxidized [2Fe-2S] ferredoxin (R12423, EC 2.8.1.8). Catalysed by lipoyl synthase: LIAS (102059166).
3) From the substrate of step 1: Octanoyl-[acp] => [Glycine cleavage system H]-N6-octanoyl-L-lysine. Reaction R12428. No gene is listed for this step.
4) [Glycine cleavage system H]-N6-octanoyl-L-lysine => Dihydrolipoylprotein. [Glycine cleavage system H]-N6-octanoyl-L-lysine + [Fe-S] cluster scaffold protein carrying a [4Fe-4S]2+ cluster + 2 S-Adenosyl-L-methionine + 2 Reduced [2Fe-2S] ferredoxin + 8 H+ <=> Dihydrolipoylprotein + [Fe-S] cluster scaffold protein + 2 Hydrogen sulfide + 4 Fe2+ + 2 L-Methionine + 2 5'-Deoxyadenosine + 2 Oxidized [2Fe-2S] ferredoxin (R12424, EC 2.8.1.8). Catalysed by lipoyl synthase: LIAS.

Further reactions
* Dihydrolipoylprotein => Enzyme N6-(dihydrolipoyl)lysine. Dihydrolipoylprotein + Lipoyl-carrier protein E2 <=> Glycine cleavage system H + Enzyme N6-(dihydrolipoyl)lysine (R12432, EC 2.3.1.204). Catalysed by lipoyltransferase 1: LIPT1.
* Links Enzyme N6-(dihydrolipoyl)lysine + 2-Methylpropanoyl-CoA and [Dihydrolipoyllysine-residue (2-methylpropanoyl)transferase] S-(2-methylpropanoyl)dihydrolipoyllysine. 2-Methylpropanoyl-CoA + Enzyme N6-(dihydrolipoyl)lysine <=> CoA + [Dihydrolipoyllysine-residue (2-methylpropanoyl)transferase] S-(2-methylpropanoyl)dihydrolipoyllysine (R02662, EC 2.3.1.168). Catalysed by 2-oxoisovalerate dehydrogenase E2 component (dihydrolipoyl transacylase): DBT (102049740).
* Links Enzyme N6-(dihydrolipoyl)lysine + (S)-2-Methylbutanoyl-CoA and [Dihydrolipoyllysine-residue (2-methylpropanoyl)transferase] S-(2-methylbutanoyl)dihydrolipoyllysine. (S)-2-Methylbutanoyl-CoA + Enzyme N6-(dihydrolipoyl)lysine <=> CoA + [Dihydrolipoyllysine-residue (2-methylpropanoyl)transferase] S-(2-methylbutanoyl)dihydrolipoyllysine (R03174, EC 2.3.1.168). Catalysed by 2-oxoisovalerate dehydrogenase E2 component (dihydrolipoyl transacylase): DBT.
* Links Enzyme N6-(dihydrolipoyl)lysine + 3-Methylbutanoyl-CoA and [Dihydrolipoyllysine-residue (2-methylpropanoyl)transferase] S-(3-methylbutanoyl)dihydrolipoyllysine. 3-Methylbutanoyl-CoA + Enzyme N6-(dihydrolipoyl)lysine <=> CoA + [Dihydrolipoyllysine-residue (2-methylpropanoyl)transferase] S-(3-methylbutanoyl)dihydrolipoyllysine (R04097, EC 2.3.1.168). Catalysed by 2-oxoisovalerate dehydrogenase E2 component (dihydrolipoyl transacylase): DBT.
* 2-Oxoglutarate + Thiamin diphosphate => 3-Carboxy-1-hydroxypropyl-ThPP. 2-Oxoglutarate + Thiamin diphosphate <=> 3-Carboxy-1-hydroxypropyl-ThPP + CO2 (R00621, EC 1.2.4.2). Catalysed by 2-oxoglutarate dehydrogenase E1 component: OGDH (102050142), OGDHL (102047443).
* 3-Carboxy-1-hydroxypropyl-ThPP + Enzyme N6-(lipoyl)lysine <=> [Dihydrolipoyllysine-residue succinyltransferase] S-succinyldihydrolipoyllysine + Thiamin diphosphate (R03316, EC 1.2.4.2). Catalysed by 2-oxoglutarate dehydrogenase E1 component: OGDH, OGDHL.
* Links Thiamin diphosphate + 3-Methyl-2-oxobutanoic acid and 2-Methyl-1-hydroxypropyl-ThPP. 3-Methyl-2-oxobutanoic acid + Thiamin diphosphate <=> 2-Methyl-1-hydroxypropyl-ThPP + CO2 (R07599, EC 1.2.4.4). Catalysed by 2-oxoisovalerate dehydrogenase E1 component subunit alpha: BCKDHA (102056420); 2-oxoisovalerate dehydrogenase E1 component subunit beta: BCKDHB (102056703).
* Links 2-Methyl-1-hydroxypropyl-ThPP + Enzyme N6-(lipoyl)lysine and Thiamin diphosphate + [Dihydrolipoyllysine-residue (2-methylpropanoyl)transferase] S-(2-methylpropanoyl)dihydrolipoyllysine. 2-Methyl-1-hydroxypropyl-ThPP + Enzyme N6-(lipoyl)lysine <=> [Dihydrolipoyllysine-residue (2-methylpropanoyl)transferase] S-(2-methylpropanoyl)dihydrolipoyllysine + Thiamin diphosphate (R07600, EC 1.2.4.4). Catalysed by 2-oxoisovalerate dehydrogenase E1 component subunit alpha: BCKDHA; 2-oxoisovalerate dehydrogenase E1 component subunit beta: BCKDHB.
* Links Thiamin diphosphate + 4-Methyl-2-oxopentanoate and 3-Methyl-1-hydroxybutyl-ThPP. 4-Methyl-2-oxopentanoate + Thiamin diphosphate <=> 3-Methyl-1-hydroxybutyl-ThPP + CO2 (R07601, EC 1.2.4.4). Catalysed by 2-oxoisovalerate dehydrogenase E1 component subunit alpha: BCKDHA; 2-oxoisovalerate dehydrogenase E1 component subunit beta: BCKDHB.
* Links 3-Methyl-1-hydroxybutyl-ThPP + Enzyme N6-(lipoyl)lysine and Thiamin diphosphate + [Dihydrolipoyllysine-residue (2-methylpropanoyl)transferase] S-(3-methylbutanoyl)dihydrolipoyllysine. 3-Methyl-1-hydroxybutyl-ThPP + Enzyme N6-(lipoyl)lysine <=> [Dihydrolipoyllysine-residue (2-methylpropanoyl)transferase] S-(3-methylbutanoyl)dihydrolipoyllysine + Thiamin diphosphate (R07602, EC 1.2.4.4). Catalysed by 2-oxoisovalerate dehydrogenase E1 component subunit alpha: BCKDHA; 2-oxoisovalerate dehydrogenase E1 component subunit beta: BCKDHB.
* Links Thiamin diphosphate + (S)-3-Methyl-2-oxopentanoic acid and 2-Methyl-1-hydroxybutyl-ThPP. (S)-3-Methyl-2-oxopentanoic acid + Thiamin diphosphate <=> 2-Methyl-1-hydroxybutyl-ThPP + CO2 (R07603, EC 1.2.4.4). Catalysed by 2-oxoisovalerate dehydrogenase E1 component subunit alpha: BCKDHA; 2-oxoisovalerate dehydrogenase E1 component subunit beta: BCKDHB.
* Links 2-Methyl-1-hydroxybutyl-ThPP + Enzyme N6-(lipoyl)lysine and Thiamin diphosphate + [Dihydrolipoyllysine-residue (2-methylpropanoyl)transferase] S-(2-methylbutanoyl)dihydrolipoyllysine. 2-Methyl-1-hydroxybutyl-ThPP + Enzyme N6-(lipoyl)lysine <=> [Dihydrolipoyllysine-residue (2-methylpropanoyl)transferase] S-(2-methylbutanoyl)dihydrolipoyllysine + Thiamin diphosphate (R07604, EC 1.2.4.4). Catalysed by 2-oxoisovalerate dehydrogenase E1 component subunit alpha: BCKDHA; 2-oxoisovalerate dehydrogenase E1 component subunit beta: BCKDHB.
* Thiamin diphosphate + 2-Oxoadipate => 4-Carboxy-1-hydroxybutyryl-ThPP. 2-Oxoadipate + Thiamin diphosphate <=> 4-Carboxy-1-hydroxybutyryl-ThPP + CO2 (R13166, EC 1.2.4.-). Catalysed by 2-oxoadipate dehydrogenase E1 component: DHTKD1 (102046202).
* 4-Carboxy-1-hydroxybutyryl-ThPP + Enzyme N6-(lipoyl)lysine <=> [Dihydrolipoyllysine-residue succinyltransferase] S-glutaryldihydrolipoyllysine + Thiamin diphosphate (R13167, EC 1.2.4.-). Catalysed by 2-oxoadipate dehydrogenase E1 component: DHTKD1.
* [Dihydrolipoyllysine-residue succinyltransferase] S-glutaryldihydrolipoyllysine => Enzyme N6-(dihydrolipoyl)lysine + Glutaryl-CoA. Glutaryl-CoA + Enzyme N6-(dihydrolipoyl)lysine <=> CoA + [Dihydrolipoyllysine-residue succinyltransferase] S-glutaryldihydrolipoyllysine (R02571, EC 2.3.1.61). Catalysed by 2-oxoglutarate dehydrogenase E2 component (dihydrolipoamide succinyltransferase): DLST (102055957).
* [Dihydrolipoyllysine-residue succinyltransferase] S-succinyldihydrolipoyllysine => Succinyl-CoA + Enzyme N6-(dihydrolipoyl)lysine. Succinyl-CoA + Enzyme N6-(dihydrolipoyl)lysine <=> CoA + [Dihydrolipoyllysine-residue succinyltransferase] S-succinyldihydrolipoyllysine (R02570, EC 2.3.1.61). Catalysed by 2-oxoglutarate dehydrogenase E2 component (dihydrolipoamide succinyltransferase): DLST.
* Lipoyl-AMP => Enzyme N6-(lipoyl)lysine. Lipoyl-AMP + Lipoyl-carrier protein E2 <=> Enzyme N6-(lipoyl)lysine + AMP (R12450). Catalysed by lipoyltransferase 1: LIPT1.

Modules complete in this genome
* Glycine cleavage system (M00621)
* Pyruvate oxidation, pyruvate => acetyl-CoA (M00307)
